Organism: Oropetium thomaeum
Source: PlantRegMap
Method: promoter motif matches that lie in conserved elements or pass the FunTFBS conservation filter

Targets with a functional binding site (FunTFBS) (5):
Oropetium_20150105_22107, Oropetium_20150105_20597, Oropetium_20150105_13609, Oropetium_20150105_07591, Oropetium_20150105_00973

Targets with a motif in a conserved element (13):
Oropetium_20150105_01266, Oropetium_20150105_05773, Oropetium_20150105_14420, Oropetium_20150105_15699, Oropetium_20150105_16726, Oropetium_20150105_18093, Oropetium_20150105_18458, Oropetium_20150105_19872, Oropetium_20150105_22075, Oropetium_20150105_23763, Oropetium_20150105_25520, Oropetium_20150105_25683, Oropetium_20150105_27498

Regulon: Oropetium_20150105_11941 targets
